# Peptidoglycan biosynthesis - Thalassoporum mexicanum
KEGG pathway pseu00550
Organism: Thalassoporum mexicanum (Prokaryotes > Bacteria > Cyanobacteriota > Thalassoporum)
Derived from the reference map by orthology, which does not show that the pathway is active here.
Class: Metabolism > Glycan biosynthesis and metabolism

Peptidoglycan is a macromolecule made of long aminosugar strands cross-linked by short peptides. It forms the cell wall in bacteria surrounding the cytoplasmic membrane. The glycan strands are typically comprised of repeating N-acetylglucosamine (GlcNAc) and N-acetylmuramic acid (MurNAc) disaccharides. Each MurNAc is linked to a peptide of three to five amino acid residues. Disaccharide subunits are first assembled on the cytoplasmic side of the bacterial membrane on a polyisoprenoid anchor (lipid I and II). Polymerization of disaccharide subunits by transglycosylases and cross-linking of glycan strands by transpeptidases occur on the other side of the membrane. Bacterial cell wall biosynthesis inhibitors form a major class of antibiotics.

Reactions
* UDP-N-acetyl-alpha-D-glucosamine => UDP-N-acetyl-3-(1-carboxyvinyl)-D-glucosamine. Phosphoenolpyruvate + UDP-N-acetyl-alpha-D-glucosamine <=> UDP-N-acetyl-3-(1-carboxyvinyl)-D-glucosamine + Orthophosphate (R00660, EC 2.5.1.7). Catalysed by UDP-N-acetylglucosamine 1-carboxyvinyltransferase: Pse7367_1126, Pse7367_2250.
* UDP-N-acetyl-3-(1-carboxyvinyl)-D-glucosamine => UDP-N-acetylmuramate. UDP-N-acetylmuramate + NAD+ <=> UDP-N-acetyl-3-(1-carboxyvinyl)-D-glucosamine + NADH + H+ (R03191, EC 1.3.1.98). Catalysed by UDP-N-acetylmuramate dehydrogenase: Pse7367_1124, Pse7367_1318.
* UDP-N-acetylmuramate => UDP-N-acetylmuramoyl-L-alanine. ATP + UDP-N-acetylmuramate + L-Alanine <=> ADP + Orthophosphate + UDP-N-acetylmuramoyl-L-alanine (R03193, EC 6.3.2.8). Catalysed by UDP-N-acetylmuramate--alanine ligase: Pse7367_1319.
* UDP-N-acetylmuramoyl-L-alanine => UDP-N-acetylmuramoyl-L-alanyl-D-glutamate. ATP + UDP-N-acetylmuramoyl-L-alanine + D-Glutamate <=> ADP + Orthophosphate + UDP-N-acetylmuramoyl-L-alanyl-D-glutamate (R02783, EC 6.3.2.9). Catalysed by UDP-N-acetylmuramoylalanine--D-glutamate ligase: Pse7367_0463.
* UDP-N-acetylmuramoyl-L-alanyl-gamma-D-glutamyl-L-lysine + D-Alanyl-D-alanine => UDPMurNAc(oyl-L-Ala-D-gamma-Glu-L-Lys-D-Ala-D-Ala). ATP + UDP-N-acetylmuramoyl-L-alanyl-gamma-D-glutamyl-L-lysine + D-Alanyl-D-alanine <=> ADP + Orthophosphate + UDPMurNAc(oyl-L-Ala-D-gamma-Glu-L-Lys-D-Ala-D-Ala) (R04573, EC 6.3.2.10). Catalysed by UDP-N-acetylmuramoyl-tripeptide--D-alanyl-D-alanine ligase: Pse7367_1672.
* UDPMurNAc(oyl-L-Ala-D-gamma-Glu-L-Lys-D-Ala-D-Ala) + di-trans,poly-cis-Undecaprenyl phosphate => MurAc(oyl-L-Ala-D-gamma-Glu-L-Lys-D-Ala-D-Ala)-diphospho-undecaprenol. UDPMurNAc(oyl-L-Ala-D-gamma-Glu-L-Lys-D-Ala-D-Ala) + di-trans,poly-cis-Undecaprenyl phosphate <=> UMP + MurAc(oyl-L-Ala-D-gamma-Glu-L-Lys-D-Ala-D-Ala)-diphospho-undecaprenol (R05629, EC 2.7.8.13). Catalysed by phospho-N-acetylmuramoyl-pentapeptide-transferase: Pse7367_2624.
* MurAc(oyl-L-Ala-D-gamma-Glu-L-Lys-D-Ala-D-Ala)-diphospho-undecaprenol => Undecaprenyl-diphospho-N-acetylmuramoyl-(N-acetylglucosamine)-L-alanyl-gamma-D-glutamyl-L-lysyl-D-alanyl-D-alanine. MurAc(oyl-L-Ala-D-gamma-Glu-L-Lys-D-Ala-D-Ala)-diphospho-undecaprenol + UDP-N-acetyl-alpha-D-glucosamine <=> Undecaprenyl-diphospho-N-acetylmuramoyl-(N-acetylglucosamine)-L-alanyl-gamma-D-glutamyl-L-lysyl-D-alanyl-D-alanine + UDP (R05662, EC 2.4.1.227). Catalysed by UDP-N-acetylglucosamine--N-acetylmuramyl-(pentapeptide) pyrophosphoryl-undecaprenol N-acetylglucosamine transferase: Pse7367_1603.
* UDP-N-acetylmuramoyl-L-alanyl-D-glutamate => UDP-N-acetylmuramoyl-L-alanyl-gamma-D-glutamyl-meso-2,6-diaminopimelate. ATP + UDP-N-acetylmuramoyl-L-alanyl-D-glutamate + meso-2,6-Diaminoheptanedioate <=> ADP + Orthophosphate + UDP-N-acetylmuramoyl-L-alanyl-gamma-D-glutamyl-meso-2,6-diaminopimelate (R02788, EC 6.3.2.13). Catalysed by UDP-N-acetylmuramoyl-L-alanyl-D-glutamate--2,6-diaminopimelate ligase: Pse7367_2395.
* UDP-N-acetylmuramoyl-L-alanyl-gamma-D-glutamyl-meso-2,6-diaminopimelate + D-Alanyl-D-alanine => UDP-N-acetylmuramoyl-L-alanyl-D-glutamyl-6-carboxy-L-lysyl-D-alanyl-D-alanine. ATP + UDP-N-acetylmuramoyl-L-alanyl-gamma-D-glutamyl-meso-2,6-diaminopimelate + D-Alanyl-D-alanine <=> ADP + Orthophosphate + UDP-N-acetylmuramoyl-L-alanyl-D-glutamyl-6-carboxy-L-lysyl-D-alanyl-D-alanine (R04617, EC 6.3.2.10). Catalysed by UDP-N-acetylmuramoyl-tripeptide--D-alanyl-D-alanine ligase: Pse7367_1672.
* UDP-N-acetylmuramoyl-L-alanyl-D-glutamyl-6-carboxy-L-lysyl-D-alanyl-D-alanine + di-trans,poly-cis-Undecaprenyl phosphate => Undecaprenyl-diphospho-N-acetylmuramoyl-L-alanyl-D-glutamyl-meso-2,6-diaminopimeloyl-D-alanyl-D-alanine. UDP-N-acetylmuramoyl-L-alanyl-D-glutamyl-6-carboxy-L-lysyl-D-alanyl-D-alanine + di-trans,poly-cis-Undecaprenyl phosphate <=> UMP + Undecaprenyl-diphospho-N-acetylmuramoyl-L-alanyl-D-glutamyl-meso-2,6-diaminopimeloyl-D-alanyl-D-alanine (R05630, EC 2.7.8.13). Catalysed by phospho-N-acetylmuramoyl-pentapeptide-transferase: Pse7367_2624.
* Undecaprenyl-diphospho-N-acetylmuramoyl-L-alanyl-D-glutamyl-meso-2,6-diaminopimeloyl-D-alanyl-D-alanine => Undecaprenyl-diphospho-N-acetylmuramoyl-(N-acetylglucosamine)-L-alanyl-D-glutamyl-meso-2,6-diaminopimeloyl-D-alanyl-D-alanine. Undecaprenyl-diphospho-N-acetylmuramoyl-L-alanyl-D-glutamyl-meso-2,6-diaminopimeloyl-D-alanyl-D-alanine + UDP-N-acetyl-alpha-D-glucosamine <=> Undecaprenyl-diphospho-N-acetylmuramoyl-(N-acetylglucosamine)-L-alanyl-D-glutamyl-meso-2,6-diaminopimeloyl-D-alanyl-D-alanine + UDP (R05032, EC 2.4.1.227). Catalysed by UDP-N-acetylglucosamine--N-acetylmuramyl-(pentapeptide) pyrophosphoryl-undecaprenol N-acetylglucosamine transferase: Pse7367_1603.
* UDP-N-acetyl-3-(1-carboxyvinyl)-D-glucosamine => UDP-N-acetylmuramate. UDP-N-acetylmuramate + NADP+ <=> UDP-N-acetyl-3-(1-carboxyvinyl)-D-glucosamine + NADPH + H+ (R03192, EC 1.3.1.98). Catalysed by UDP-N-acetylmuramate dehydrogenase: Pse7367_1124, Pse7367_1318.
* D-Alanine <=> D-Alanyl-D-alanine. ATP + 2 D-Alanine <=> ADP + Orthophosphate + D-Alanyl-D-alanine (R01150, EC 6.3.2.4). Catalysed by D-alanine-D-alanine ligase: Pse7367_0024.
* trans,trans-Farnesyl diphosphate => di-trans,poly-cis-Undecaprenyl diphosphate. trans,trans-Farnesyl diphosphate + 8 Isopentenyl diphosphate <=> di-trans,poly-cis-Undecaprenyl diphosphate + 8 Diphosphate (R06447, EC 2.5.1.31). Catalysed by undecaprenyl diphosphate synthase: Pse7367_1044, Pse7367_2004.
* di-trans,poly-cis-Undecaprenyl diphosphate => di-trans,poly-cis-Undecaprenyl phosphate. di-trans,poly-cis-Undecaprenyl diphosphate + H2O <=> di-trans,poly-cis-Undecaprenyl phosphate + Orthophosphate (R05627, EC 3.6.1.27). Catalysed by undecaprenyl-diphosphatase: Pse7367_2503.

Other genes on the map
* Pse7367_2319: penicillin-binding protein, 1A family [K05366; EC 2.4.99.28, 3.4.16.4]
* Pse7367_1112: glycosyl transferase family 51 [K05367; EC 2.4.99.28]
* Pse7367_3098: cell cycle protein [K03588; EC 2.4.99.28]
* Pse7367_0018: rod shape-determining protein RodA [K05837; EC 2.4.99.28]
* Pse7367_1840: peptidoglycan glycosyltransferase [K05515; EC 3.4.16.4]
* Pse7367_0462: Peptidoglycan glycosyltransferase [K03587; EC 3.4.16.4]
* Pse7367_1303: D-alanyl-D-alaninecarboxypeptidase/D-alanyl-D-al anine-endopeptidase [K07259; EC 3.4.16.4, 3.4.21.-]
* Pse7367_0401: peptidase M15B and M15C DD-carboxypeptidase VanY/endolysin [K07260; EC 3.4.17.14]

Compounds on the reference map, across all species
UDP-N-acetyl-alpha-D-glucosamine; D-Alanine; trans,trans-Farnesyl diphosphate; UDP-N-acetylmuramoyl-L-alanyl-D-glutamate; D-Alanyl-D-alanine; UDP-N-acetylmuramate; UDP-N-acetylmuramoyl-L-alanine; di-trans,poly-cis-Undecaprenyl diphosphate; UDP-N-acetyl-3-(1-carboxyvinyl)-D-glucosamine; UDPMurNAc(oyl-L-Ala-D-gamma-Glu-L-Lys-D-Ala-D-Ala); MurAc(oyl-L-Ala-D-gamma-Glu-L-Lys-D-Ala-D-Ala)-diphospho-undecaprenol; UDP-N-acetylmuramoyl-L-alanyl-gamma-D-glutamyl-meso-2,6-diaminopimelate; UDP-N-acetylmuramoyl-L-alanyl-D-glutamyl-6-carboxy-L-lysyl-D-alanyl-D-alanine; UDP-N-acetylmuramoyl-L-alanyl-gamma-D-glutamyl-L-lysine; Undecaprenyl-diphospho-N-acetylmuramoyl-(N-acetylglucosamine)-L-alanyl-gamma-D-glutamyl-L-lysyl-D-alanyl-D-alanine; Undecaprenyl-diphospho-N-acetylmuramoyl-(N-acetylglucosamine)-L-alanyl-D-isoglutaminyl-L-lysyl-D-alanyl-D-alanine; Undecaprenyl-diphospho-N-acetylmuramoyl-(N-acetylglucosamine)-L-alanyl-D-isoglutaminyl-L-lysyl-(glycyl)5-D-alanyl-D-alanine; Crosslinked peptidoglycan; Undecaprenyl-diphospho-N-acetylmuramoyl-L-alanyl-D-glutamyl-meso-2,6-diaminopimeloyl-D-alanyl-D-alanine; Undecaprenyl-diphospho-N-acetylmuramoyl-(N-acetylglucosamine)-L-alanyl-D-glutamyl-meso-2,6-diaminopimeloyl-D-alanyl-D-alanine; Undecaprenyl-diphospho-N-acetylmuramoyl-(N-acetylglucosamine)-L-alanyl-D-isoglutaminyl-L-lysyl-(glycyl)-D-alanyl-D-alanine; Undecaprenyl-diphospho-N-acetylmuramoyl-(N-acetylglucosamine)-L-alanyl-D-isoglutaminyl-L-lysyl-(glycyl)3-D-alanyl-D-alanine; Undecaprenyl-diphospho-N-acetylmuramoyl-(N-acetylglucosamine)-L-alanyl-gamma-D-glutamyl-L-lysyl-(L-alanyl-L-alanyl)-D-alanyl-D-alanine; Undecaprenyl-diphospho-N-acetylmuramoyl-(N-acetylglucosamine)-L-alanyl-gamma-D-glutamyl-L-lysyl-(L-alanyl)-D-alanyl-D-alanine; di-trans,poly-cis-Undecaprenyl phosphate; di-trans,poly-cis-Undecaprenol; UDP-N-acetyl-alpha-D-muramoyl-L-alanyl-L-glutamate

Related pathways
* D-Amino acid metabolism; Amino sugar and nucleotide sugar metabolism; Terpenoid backbone biosynthesis
